A KEGG organism pathway
Organism: Sciurus carolinensis (gray squirrel) (Eukaryotes > Animals > Mammals > Rodents)
Derived from the reference map by orthology, which does not show that the pathway is active here.

## Interactions and regulation (reference wiring, genes placed by orthology)
- Gsk3b has lost its interaction with Ctnnb1.
- Ctnnb1 activates Tcf7 group (Tcf7, Tcf7l1, Tcf7l2, Lef1).
- Tcf7 group induces expression of Birc5, Myc and Ccnd1.
- Kras/124991017 [KRAS] activates Pik3cd group (Pik3cd, Pik3cb, Pik3ca, Pik3r2, Pik3r1), Braf/Raf1/Araf and 124973758 [RALGDS]/124973926 [RALGDS].
- Pik3cd group activates Akt3/Akt2/Akt1.
- Akt3/Akt2/Akt1 phosphorylates Gsk3b, Bad and Casp9.
- Braf/Raf1/Araf phosphorylates Map2k1/Map2k2.
- Map2k1/Map2k2 phosphorylates Mapk3/Mapk1.
- Mapk3/Mapk1 phosphorylates Fam228a/Jun, Fos and Myc.
- Myc induces expression of Ccnd1.
- Fos induces expression of Ccnd1.
- Fam228a/Jun induces expression of Ccnd1.
- 124973758 [RALGDS]/124973926 [RALGDS] activates Rala/Ralb.
- Rala/Ralb activates Rac1 group (Rac1, Rac2, Rac3, Rhoa, 124971456 [RAC1], 124976920 [RHOA], 124989136 [RHOA]).
- Rac1 group activates Mapk8/Mapk9/Mapk10.
- The complex of Tgfbr1 + Tgfbr2 has lost its interaction with Smad2/Smad3.
- Smad2/Smad3 binds Smad4.
- Casp3/124972492 [CASP3] activates Dcc.
- Dcc has lost its interaction with the complex of Casp9 + Appl1.
- The complex of Casp9 + Appl1 has lost its interaction with Casp3/124972492 [CASP3].
- Bax inhibits Bcl2.
- Egf activates Egfr.
- Egfr activates Grb2.
- Egfr indirectly activates Pik3cd group.
- Grb2 activates Sos1/Sos2/124974041 [SOS].
- Sos1/Sos2/124974041 [SOS] activates Hras group (Hras, Kras, Nras, 124991017 [KRAS]).
- Hras group activates Braf/Raf1/Araf.
- Braf/Raf1/Araf activates Map2k1/Map2k2 by phosphorylation.
- Map2k1/Map2k2 activates Mapk3/Mapk1 by phosphorylation.
- Pik3cd group activates Phosphatidylinositol-3,4,5-trisphosphate.
- Phosphatidylinositol-3,4,5-trisphosphate activates Akt3/Akt2/Akt1.
- Akt3/Akt2/Akt1 activates Mtor.
- Mtor activates Rps6kb2/Rps6kb1.
- Pmaip1/124980793 [PMAIP1]/124990302 [PMAIP1] inhibits Bcl2.
- Bad inhibits Bcl2.
- Bbc3 inhibits Bcl2.
- Tp53 has lost its interaction with Cdkn1a, Gadd45g/Gadd45b/Gadd45a, Bax, Bak1/124974602 [BAK]/124988289 [BAK], Ddb2 and Polk.
- Tgfa activates Egfr.
- Ereg activates Egfr.
- Areg activates Egfr.

## Genes
- Pik3cd (124963509): phosphatidylinositol 4,5-bisphosphate 3-kinase catalytic subunit delta isoform isoform X1 [K00922; EC 2.7.1.153]
- Pik3cb (124993166): phosphatidylinositol 4,5-bisphosphate 3-kinase catalytic subunit beta isoform [K00922; EC 2.7.1.153]
- Pik3ca (124993330): phosphatidylinositol 4,5-bisphosphate 3-kinase catalytic subunit alpha isoform [K00922; EC 2.7.1.153]
- Apc2 (124967865): adenomatous polyposis coli protein 2-like isoform X1 [K02085]
- Apc (124986583): adenomatous polyposis coli protein isoform X1 [K02085]
- Ctnnb1 (124969493): catenin beta 1 [K02105]
- Axin1 (124970513): axin-1 isoform X1 [K02157]
- Bad (124958534): Bcl-2-antagonist of cell death [K02158]
- Bax (124966672): apoptosis regulator BAX [K02159]
- Bcl2 (124965545): apoptosis regulator Bcl-2 [K02161]
- 124972492: LOW QUALITY PROTEIN: caspase-3-like [K02187; EC 3.4.22.56]
- Casp3 (124983898): caspase-3 isoform X1 [K02187; EC 3.4.22.56]
- Tcf7 (124986637): transcription factor 7 [K02620]
- Pik3r2 (124968815): phosphatidylinositol 3-kinase regulatory subunit beta [K02649]
- Pik3r1 (124986648): phosphatidylinositol 3-kinase regulatory subunit alpha isoform X1 [K02649]
- Hras (124958599): GTPase HRas isoform X1 [K02833]
- Gsk3b (124992642): LOW QUALITY PROTEIN: glycogen synthase kinase-3 beta-like [K03083; EC 2.7.11.26]
- Sos1 (124963384): son of sevenless [K03099]
- 124974041: son of sevenless [K03099]
- Sos2 (124977045): son of sevenless [K03099]
- Polk (124986876): DNA polymerase kappa-like isoform X1 [K03511; EC 2.7.7.7]
- Egf (124994951): epidermal growth factor [K04357]
- Egfr (124990601): epidermal growth factor receptor isoform X1 [K04361; EC 2.7.10.1]
- Grb2 (124980188): growth factor receptor-bound protein 2 [K04364]
- Braf (124990234): LOW QUALITY PROTEIN: serine/threonine-protein kinase B-raf-like [K04365; EC 2.7.11.1]
- Raf1 (124971006): RAF proto-oncogene serine/threonine-protein kinase isoform X1 [K04366; EC 2.7.11.1]
- Map2k1 (124977990): dual specificity mitogen-activated protein kinase kinase 1 [K04368; EC 2.7.12.2]
- Map2k2 (124969568): dual specificity mitogen-activated protein kinase kinase 2 [K04369; EC 2.7.12.2]
- Mapk3 (124970294): mitogen-activated protein kinase 3 [K04371; EC 2.7.11.24]
- Mapk1 (124990635): LOW QUALITY PROTEIN: mitogen-activated protein kinase 1-like [K04371; EC 2.7.11.24]
- Myc (124965808): Myc proto-oncogene protein [K04377]
- Fos (124977967): protein c-Fos [K04379]
- Axin2 (124980732): axin-2 isoform X1 [K04385]
- Tgfbr2 (124968435): TGF-beta receptor type-2 [K04388; EC 2.7.11.30]
- Rac1 (124970154): ras-related C3 botulinum toxin substrate 1 isoform X1 [K04392]
- 124971456: ras-related C3 botulinum toxin substrate 1-like [K04392]
- Casp9 (124966493): caspase-9-like [K04399; EC 3.4.22.62]
- Gadd45g (124965544): growth arrest and DNA damage-inducible protein GADD45 gamma [K04402]
- Gadd45b (124968653): growth arrest and DNA damage-inducible protein GADD45 beta isoform X1 [K04402]
- Gadd45a (124987492): growth arrest and DNA damage-inducible protein GADD45 alpha [K04402]
- Mapk8 (124984745): mitogen-activated protein kinase 8 isoform X1 [K04440; EC 2.7.11.24]
- Mapk9 (124986765): mitogen-activated protein kinase 9 isoform X1 [K04440; EC 2.7.11.24]
- Mapk10 (124994121): mitogen-activated protein kinase 10 isoform X1 [K04440; EC 2.7.11.24]
- Fam228a (124963740): transcription factor AP-1 [K04448]
- Jun (124991717): transcription factor AP-1 [K04448]
- Tp53 (124980281): cellular tumor antigen p53 [K04451]
- Akt3 (124962260): LOW QUALITY PROTEIN: RAC-gamma serine/threonine-protein kinase-like [K04456; EC 2.7.11.1]
- Akt2 (124966582): RAC-beta serine/threonine-protein kinase [K04456; EC 2.7.11.1]
- Akt1 (124976076): RAC-alpha serine/threonine-protein kinase [K04456; EC 2.7.11.1]
- Tcf7l1 (124963199): transcription factor 7-like 1 [K04490]
- Tcf7l2 (124984748): transcription factor 7-like 2 [K04491]
- Lef1 (124994528): lymphoid enhancer-binding factor 1 [K04492]
- Smad2 (124965420): mothers against decapentaplegic homolog 2 [K04500]
- Smad4 (124965442): mothers against decapentaplegic homolog 4 [K04501]
- Ccnd1 (124958520): G1/S-specific cyclin-D1 [K04503]
- 124976920: transforming protein RhoA-like [K04513]
- 124989136: transforming protein RhoA-like isoform X1 [K04513]
- Rhoa (124993416): transforming protein RhoA [K04513]
- Tgfbr1 (124964432): TGF-beta receptor type-1 isoform X1 [K04674; EC 2.7.11.30]
- Rps6kb2 (124958805): ribosomal protein S6 kinase beta-2 isoform X1 [K04688; EC 2.7.11.1]
- Rps6kb1 (124978930): ribosomal protein S6 kinase beta-1 isoform X1 [K04688; EC 2.7.11.1]
- Cdkn1a (124989493): cyclin-dependent kinase inhibitor 1A [K06625]
- Dcc (124965531): deleted in colorectal carcinoma [K06765]
- Mtor (124979992): serine/threonine-protein kinase mTOR [K07203; EC 2.7.11.1]
- Kras (124982118): GTPase KRas isoform X1 [K07827]
- 124991017: GTPase KRas-like [K07827]
- Nras (124962389): GTPase NRas [K07828]
- Rala (124991187): ras-related protein Ral-A [K07834]
- Ralb (124981356): ras-related protein Ral-B [K07835]
- Rac2 (124982630): Ras-related C3 botulinum toxin substrate 2 [K07860]
- Rac3 (124980331): Ras-related C3 botulinum toxin substrate 3 [K07861]
- Birc5 (124980708): baculoviral IAP repeat-containing protein 5 [K08731]
- 124973758: ral guanine nucleotide dissociation stimulator-like [K08732]
- 124973926: ral guanine nucleotide dissociation stimulator-like [K08732]
- Appl1 (124968315): DCC-interacting protein 13-alpha [K08733]
- Mlh1 (124968330): DNA mismatch repair protein Mlh1 [K08734]
- Msh2 (124963728): DNA mismatch repair protein MSH2 [K08735]
- Msh3 (124986782): DNA mismatch repair protein MSH3 [K08736]
- Msh6 (124963084): DNA mismatch repair protein MSH6 [K08737]
- 124961943: cytochrome c [K08738]
- 124962143: cytochrome c [K08738]
- 124962144: cytochrome c [K08738]
- 124962145: cytochrome c [K08738]
- 124962146: cytochrome c [K08738]
- 124965714: cytochrome c [K08738]
- 124970186: cytochrome c [K08738]
- 124979232: cytochrome c [K08738]
- 124980035: cytochrome c [K08738]
- 124991556: cytochrome c [K08738]
- 124991711: cytochrome c [K08738]
- 124994683: cytochrome c [K08738]
- Tgfa (124962678): transforming growth factor, alpha [K08774]
- Araf (124971762): serine/threonine-protein kinase A-Raf [K08845; EC 2.7.11.1]
- Areg (124994712): amphiregulin-like [K09782]
- Ereg (124994080): epiregulin [K09784]
- Pmaip1 (124965553): phorbol-12-myristate-13-acetate-induced protein 1-like [K10131]
- 124980793: phorbol-12-myristate-13-acetate-induced protein 1-like [K10131]
- 124990302: phorbol-12-myristate-13-acetate-induced protein 1-like [K10131]
- Bbc3 (124966999): bcl-2-binding component 3, isoforms 1/2 [K10132]
- Ddb2 (124960240): DNA damage-binding protein 2 [K10140]
- Tgfb1 (124967085): transforming growth factor beta-1 proprotein isoform X1 [K13375]
- Tgfb2 (124962328): transforming growth factor beta-2 [K13376]
- Tgfb3 (124977343): transforming growth factor beta-3 [K13377]
- 124974602: bcl-2 homologous antagonist/killer-like [K14021]
- 124988289: bcl-2 homologous antagonist/killer-like [K14021]
- Bak1 (124988679): bcl-2 homologous antagonist/killer [K14021]
- Smad3 (124973148): mothers against decapentaplegic homolog 3 [K23605]

The pathway described above: Colorectal cancer - Sciurus carolinensis (gray squirrel)
KEGG pathway ncar05210
Class: Human Diseases > Cancer: specific types
